A KEGG organism pathway
Organism: Robbsia andropogonis (Prokaryotes > Bacteria > Betaproteobacteria > Robbsia)
Genes are placed on KEGG's reference pathway by orthology. The organism may not use every step.
Only part of this genome's gene assignments is listed here.

[Reactions]
- Selenate => Adenylyl selenate. ATP + Selenate <=> Diphosphate + Adenylyl selenate (R04929, EC 2.7.7.4). Catalysed by sulfate adenylyltransferase subunit 2: cysD (ACQUFY_14640).
- Selenohomocysteine => L-Selenomethionine. Selenohomocysteine + 5-Methyltetrahydropteroyltri-L-glutamate <=> L-Selenomethionine + Tetrahydropteroyltri-L-glutamate (R09365, EC 2.1.1.13, 2.1.1.14). Catalysed by 5-methyltetrahydrofolate--homocysteine methyltransferase: metH (ACQUFY_16625); 5-methyltetrahydropteroyltriglutamate--homocysteine methyltransferase: metE (ACQUFY_20490).

The pathway described above: Selenocompound metabolism - Robbsia andropogonis
KEGG pathway rand00450
Class: Metabolism > Metabolism of other amino acids
